Organism: Brevundimonas aurantiaca. Proteins placed by automatic annotation (unreviewed entries).

Sub-pathway: adenosylcobalamin from cob(II)yrinate a,c-diamide
Step 2 of 7: corrinoid adenosyltransferase (EC 2.5.1.17). Genes: GGQ93_001626 (A0A7W9C6I5)
  2 cob(II)yrinate a,c diamide + reduced [electron-transfer flavoprotein] + 2 ATP = 2 adenosylcob(III)yrinate a,c-diamide + 2 triphosphate + oxidized [electron-transfer flavoprotein] + 3 H(+) [RHEA:11528]
  2 cob(II)alamin + reduced [electron-transfer flavoprotein] + 2 ATP = 2 adenosylcob(III)alamin + 2 triphosphate + oxidized [electron-transfer flavoprotein] + 3 H(+) [RHEA:28671]

Pathway: adenosylcobalamin biosynthesis (cofactor biosynthesis) in Brevundimonas aurantiaca.
